# Streptomycin biosynthesis - Thermodesulfomicrobium sp. WS
KEGG pathway thew00521
Organism: Thermodesulfomicrobium sp. WS (Prokaryotes > Bacteria > Thermodesulfobacteriota > Thermodesulfomicrobium)
Genes are placed on KEGG's reference pathway by orthology. The organism may not use every step.
Class: Metabolism > Biosynthesis of other secondary metabolites

dTDP-L-Rha biosynthesis, Glc-1P => dTDP-L-Rha (module M00793, complete in this genome)
1) D-Glucose 1-phosphate => dTDP-glucose. dTTP + D-Glucose 1-phosphate <=> Diphosphate + dTDP-glucose (R02328, EC 2.7.7.24). Catalysed by glucose-1-phosphate thymidylyltransferase: rmlA (TDMWS_05920).
2) dTDP-glucose => dTDP-4-oxo-6-deoxy-D-glucose. dTDP-glucose <=> dTDP-4-oxo-6-deoxy-D-glucose + H2O (R06513, EC 4.2.1.46). Catalysed by dTDP-glucose 4,6-dehydratase: rfbB (TDMWS_08180).
3) dTDP-4-oxo-6-deoxy-D-glucose <=> dTDP-4-dehydro-beta-L-rhamnose (R06514, EC 5.1.3.13). Catalysed by dTDP-4-dehydrorhamnose 3,5-epimerase: rfbC (TDMWS_17410).
4) dTDP-4-dehydro-beta-L-rhamnose => dTDP-L-rhamnose. dTDP-L-rhamnose + NADP+ <=> dTDP-4-dehydro-beta-L-rhamnose + NADPH + H+ (R02777, EC 1.1.1.133). Catalysed by dTDP-4-dehydrorhamnose reductase: rfbD (TDMWS_08170).

Further reactions
D-Glucose 1-phosphate <=> D-Glucose 6-phosphate (R08639, EC 5.4.2.2). Catalysed by phosphoglucomutase: pgm (TDMWS_16040).
1D-myo-Inositol 3-phosphate => myo-Inositol. 1D-myo-Inositol 3-phosphate + H2O <=> myo-Inositol + Orthophosphate (R01187, EC 3.1.3.25). Catalysed by myo-inositol-1(or 4)-monophosphatase: suhB (TDMWS_20620).

Modules complete in this genome
dTDP-L-Rha biosynthesis, Glc-1P => dTDP-L-Rha (M00793)
